# Pantothenate and CoA biosynthesis - Spirillospora sp. NBC_01491
KEGG pathway spiq00770
Organism: Spirillospora sp. NBC_01491 (Prokaryotes > Bacteria > Actinomycetota > Spirillospora)
Derived from the reference map by orthology, which does not show that the pathway is active here.
Class: Metabolism > Metabolism of cofactors and vitamins

Coenzyme A biosynthesis, pantothenate => CoA (module M00120, complete in this genome)
(1) Pantothenate => D-4'-Phosphopantothenate. ATP + Pantothenate <=> ADP + D-4'-Phosphopantothenate (R03018, EC 2.7.1.33). Catalysed by type I pantothenate kinase: coaA (OHA34_19475); type III pantothenate kinase: OHA34_20690.
(2) D-4'-Phosphopantothenate => (R)-4'-Phosphopantothenoyl-L-cysteine. CTP + D-4'-Phosphopantothenate + L-Cysteine <=> CMP + Diphosphate + (R)-4'-Phosphopantothenoyl-L-cysteine (R04231, EC 6.3.2.5). Catalysed by phosphopantothenoylcysteine decarboxylase / phosphopantothenate---cysteine ligase: OHA34_35840.
(3) (R)-4'-Phosphopantothenoyl-L-cysteine => Pantetheine 4'-phosphate. (R)-4'-Phosphopantothenoyl-L-cysteine <=> Pantetheine 4'-phosphate + CO2 (R03269, EC 4.1.1.36). Catalysed by phosphopantothenoylcysteine decarboxylase / phosphopantothenate---cysteine ligase: OHA34_35840.
(4) Pantetheine 4'-phosphate <=> Dephospho-CoA. ATP + Pantetheine 4'-phosphate <=> Diphosphate + Dephospho-CoA (R03035, EC 2.7.7.3). Catalysed by pantetheine-phosphate adenylyltransferase: coaD (OHA34_32995).
(5) Dephospho-CoA => CoA. ATP + Dephospho-CoA <=> ADP + CoA (R00130, EC 2.7.1.24). Catalysed by dephospho-CoA kinase: coaE (OHA34_36780).

Pantothenate biosynthesis, valine/L-aspartate => pantothenate (module M00119, partly present)
(1) L-Valine <=> 3-Methyl-2-oxobutanoic acid. L-Valine + 2-Oxoglutarate <=> 3-Methyl-2-oxobutanoic acid + L-Glutamate (R01214, EC 2.6.1.42). Catalysed by branched-chain amino acid aminotransferase: OHA34_08145, OHA34_32595.
(2) 3-Methyl-2-oxobutanoic acid => 2-Dehydropantoate. 5,10-Methylenetetrahydrofolate + 3-Methyl-2-oxobutanoic acid + H2O <=> Tetrahydrofolate + 2-Dehydropantoate (R01226, EC 2.1.2.11). Catalysed by 3-methyl-2-oxobutanoate hydroxymethyltransferase: panB (OHA34_35095).
(3) 2-Dehydropantoate <=> (R)-Pantoate. Reaction R02472. No gene is listed for this step.
(4) New starting compound: L-Aspartate => beta-Alanine. L-Aspartate <=> beta-Alanine + CO2 (R00489, EC 4.1.1.11). Catalysed by aspartate 1-decarboxylase: OHA34_20705.
(5) (R)-Pantoate + beta-Alanine => Pantothenate. ATP + (R)-Pantoate + beta-Alanine <=> AMP + Diphosphate + Pantothenate (R02473, EC 6.3.2.1). Catalysed by pantoate--beta-alanine ligase: panC (OHA34_20710).

Further reactions
- 3-Aminopropanal => beta-Alanine. 3-Aminopropanal + NAD+ + H2O <=> beta-Alanine + NADH + H+ (R00904, EC 1.2.1.3). Catalysed by aldehyde dehydrogenase (NAD+): OHA34_10210, OHA34_15280, OHA34_27930, OHA34_32815.
- CoA + Apo-[acyl-carrier protein] => Acyl-carrier protein + Adenosine 3',5'-bisphosphate. CoA + Apo-[acyl-carrier protein] <=> Adenosine 3',5'-bisphosphate + Acyl-carrier protein (R01625, EC 2.7.8.-). Catalysed by 4'-phosphopantetheinyl transferase: OHA34_07015, OHA34_30570.
- Acyl-carrier protein => Pantetheine 4'-phosphate + Apo-[acyl-carrier protein]. Acyl-carrier protein + H2O <=> Pantetheine 4'-phosphate + Apo-[acyl-carrier protein] (R01623, EC 3.1.4.14). Catalysed by [acyl-carrier-protein] phosphodiesterase: OHA34_34750.
- Pyruvate => (S)-2-Acetolactate. (S)-2-Acetolactate + CO2 <=> 2 Pyruvate (R00226, EC 2.2.1.6). Catalysed by acetolactate synthase I/II/III large subunit: OHA34_10645, OHA34_13590, OHA34_32525; acetolactate synthase I/III small subunit: ilvN (OHA34_32530).
- (S)-2-Acetolactate => (R)-2,3-Dihydroxy-3-methylbutanoate. (R)-2,3-Dihydroxy-3-methylbutanoate + NADP+ <=> (S)-2-Acetolactate + NADPH + H+ (R04439, EC 1.1.1.86). Catalysed by ketol-acid reductoisomerase: ilvC (OHA34_32535).
- (R)-2,3-Dihydroxy-3-methylbutanoate => 3-Methyl-2-oxobutanoic acid. (R)-2,3-Dihydroxy-3-methylbutanoate <=> 3-Methyl-2-oxobutanoic acid + H2O (R04441, EC 4.2.1.9). Catalysed by dihydroxy-acid dehydratase: ilvD (OHA34_13415).
- 3-Ureidopropionate => beta-Alanine. 3-Ureidopropionate + H2O <=> beta-Alanine + CO2 + Ammonia (R00905, EC 3.5.1.6). Catalysed by beta-ureidopropionase / N-carbamoyl-L-amino-acid hydrolase: OHA34_32235.
- Pantetheine => Pantetheine 4'-phosphate. ATP + Pantetheine <=> ADP + Pantetheine 4'-phosphate (R02971, EC 2.7.1.33). Catalysed by type I pantothenate kinase: coaA; type III pantothenate kinase: OHA34_20690.
- N-((R)-Pantothenoyl)-L-cysteine => (R)-4'-Phosphopantothenoyl-L-cysteine. ATP + N-((R)-Pantothenoyl)-L-cysteine <=> ADP + (R)-4'-Phosphopantothenoyl-L-cysteine (R04391, EC 2.7.1.33). Catalysed by type I pantothenate kinase: coaA; type III pantothenate kinase: OHA34_20690.

Modules complete in this genome
- Valine/isoleucine biosynthesis, pyruvate => valine / 2-oxobutanoate => isoleucine (M00019)
- Coenzyme A biosynthesis, pantothenate => CoA (M00120)
